Organism: Mycolicibacterium vulneris. Proteins placed by automatic annotation (unreviewed entries).

Member: 3-(3-hydroxy-phenyl)propanoic acid hydroxylase (EC 1.14.13.127). Genes: mhpA (B8W69_05065, A0A1X2LB42)
  3-(3-hydroxyphenyl)propanoate + NADH + O2 + H(+) = 3-(2,3-dihydroxyphenyl)propanoate + NAD(+) + H2O [RHEA:24785]
  (2E)-3-(3-hydroxyphenyl)prop-2-enoate + NADH + O2 + H(+) = (2E)-3-(2,3-dihydroxyphenyl)prop-2-enoate + NAD(+) + H2O [RHEA:27846]
Member: 3-carboxyethylcatechol 2,3-dioxygenase (EC 1.13.11.16). Genes: mhpB (B8W69_05060, A0A1X2LB65)
  (2E)-3-(2,3-dihydroxyphenyl)prop-2-enoate + O2 = (2Z,4E,7E)-2-hydroxy-6-oxonona-2,4,7-trienedioate + H(+) [RHEA:25054]
  3-(2,3-dihydroxyphenyl)propanoate + O2 = (2Z,4E)-2-hydroxy-6-oxonona-2,4-dienedioate + H(+) [RHEA:23840]

Pathway: 3-phenylpropanoate degradation (aromatic compound metabolism) in Mycolicibacterium vulneris.
